RNA processing > RNA 3'-end processing > snRNA maturation > DSP snRNA processing complex > nuclease component CPSF73-I
Lactuca sativa, MapMan bin assignment (PLAZA 5.0)

Identifier: 16.3.2.1.5
Parent bin: RNA processing > RNA 3'-end processing > snRNA maturation > DSP snRNA processing complex

Genes assigned to this bin (1):
- Lsat_1_v5_gn_7_79181
